Organism: Acer yangbiense. Proteins placed by automatic annotation (unreviewed entries).

Other members. Genes: EZV62_014469 (A0A5C7HUB8), EZV62_012899 (A0A5C7HYU9), EZV62_009210 (A0A5C7IFY7), EZV62_004690 (A0A5C7IKQ4), EZV62_001893 (A0A5C7IWP5)

Pathway: L-cysteine biosynthesis (amino-acid biosynthesis) in Acer yangbiense.
